Organism: Pseudonocardia petroleophila. Proteins placed by automatic annotation (unreviewed entries).

Sub-pathway: L-ectoine from L-aspartate 4-semialdehyde
Step 1 of 3: diaminobutyrate--2-oxoglutarate transaminase (EC 2.6.1.76). Genes: ectB (H6H00_10585, A0A7G7MFQ9)
  L-2,4-diaminobutanoate + 2-oxoglutarate = L-aspartate 4-semialdehyde + L-glutamate [RHEA:11160]
Step 2 of 3: diaminobutyrate acetyltransferase (EC 2.3.1.178). Genes: ectA (H6H00_10580, A0A7G7MNC9)
  L-2,4-diaminobutanoate + acetyl-CoA = (2S)-4-acetamido-2-aminobutanoate + CoA + H(+) [RHEA:16901]
Step 3 of 3: ectoine synthase (EC 4.2.1.108). Genes: ectC (H6H00_10590, A0A7G7MFQ8)
  (2S)-4-acetamido-2-aminobutanoate = L-ectoine + H2O [RHEA:17281]

Pathway: ectoine biosynthesis (amine and polyamine biosynthesis) in Pseudonocardia petroleophila.
